Phosphatidylinositol phosphate biosynthesis in Bifidobacterium cuniculi

Class: Phospholipid metabolism. Proteins placed by automatic annotation (unreviewed entries).

Member. Genes: BCUN_0812 (A0A087AW29)
  a CDP-1,2-diacyl-sn-glycerol + 1D-myo-inositol 3-phosphate = a 1,2-diacyl-sn-glycero-3-phospho-(1D-myo-inositol-3-phosphate) + CMP + H(+) [RHEA:60504]
  1,2-di-(9Z-octadecenoyl)-sn-glycero-3-cytidine-5'-diphosphate + 1D-myo-inositol 3-phosphate = 1,2-di-(9Z-octadecenoyl)-sn-glycero-3-phospho-(1D-myo-inositol-3-phosphate) + CMP + H(+) [RHEA:61216]
